# Protein modification > phosphorylation > TKL protein kinase superfamily > receptor-like protein kinase (RLCK-II)

Organism: Solanum tuberosum
Source: MapMan bin assignment (PLAZA 5.0)

Genes assigned to this bin (2):
- LOC102585586 (probable serine/threonine-protein kinase NAK)
- LOC102595616 (probable serine/threonine-protein kinase NAK)

Identifier: 18.4.1.33
Parent bin: Protein modification > phosphorylation > TKL protein kinase superfamily
